Organism: Pirellula staleyi DSM 6068. Proteins placed by automatic annotation (unreviewed entries).

Sub-pathway: (S)-malate from fumarate
Step 1 of 1: fumarate hydratase (EC 4.2.1.2). Genes: fumC (Psta_0788, D2R695)
  (S)-malate = fumarate + H2O [RHEA:12460]

Sub-pathway: isocitrate from oxaloacetate
Step 1 of 2: citrate synthase (unknown stereospecificity) (EC 2.3.3.16); citrate (Si)-synthase (EC 2.3.3.1). Genes: Psta_3158 (D2QWL9), Psta_1931 (D2R0K7)
  oxaloacetate + acetyl-CoA + H2O = citrate + CoA + H(+) [RHEA:16845]
Step 2 of 2: aconitate hydratase (EC 4.2.1.3); 2-methylisocitrate dehydratase (EC 4.2.1.99). Genes: Psta_2259 (D2R2T9)
  citrate = D-threo-isocitrate [RHEA:10336]
  (2S,3R)-3-hydroxybutane-1,2,3-tricarboxylate = 2-methyl-cis-aconitate + H2O [RHEA:17941]

Sub-pathway: succinate from succinyl-CoA (ligase route)
Step 1 of 1: succinate--CoA ligase (ADP-forming) (EC 6.2.1.5); succinate--CoA ligase (GDP-forming) (EC 6.2.1.4). Genes: sucD (Psta_4325, D2R510), sucC (Psta_4326, D2R511)
  succinate + ATP + CoA = succinyl-CoA + ADP + phosphate [RHEA:17661]
  GTP + succinate + CoA = succinyl-CoA + GDP + phosphate [RHEA:22120]

Pathway: tricarboxylic acid cycle (carbohydrate metabolism) in Pirellula staleyi DSM 6068.
